One subsystem of Gallimonas_merdigallinarum_corn_gapFilled_adapted (ParkinsonLab/Chicken_microbiome), a genome-scale metabolic model of Candidatus Gallimonas merdigallinarum: 7 reactions and 3 genes.

- CTP + 2-C-methyl-D-erythritol4-phosphate ⇌ PPi + 4--cytidine5-diphospho-2-C-methyl-D-erythritol in the cytosol. CTP: 2-C-Methyl-D-erythritol 4-phosphate cytidylyltransferase (EC 2.7.7.60), encoded by k141_955_2038_938. KEGG R05633; MetaNetX MNXR96807.
- 2-phospho-4--cytidine5-diphospho-2-C-methyl-D-erythritol → CMP + 2-C-methyl-D-erythritol2-4-cyclodiphosphate in the cytosol. 2-Phospho-4-(cytidine 5'-diphospho)-2-C-methyl-D-erythritol CMP-lyase (cyclizing) (EC 4.6.1.12), encoded by k141_955_2038_938. KEGG R05637; MetaNetX MNXR101424.
- NADP + 2-C-methyl-D-erythritol4-phosphate ⇌ H+ + NADPH + 1-deoxy-D-xylulose5-phosphate in the cytosol. 1-Deoxy-D-xylulose-5-phosphate isomeroreductase (EC 1.1.1.267), encoded by k141_678_110_1192. KEGG R05688; MetaNetX MNXR97830.
- H+ + NADPH + 1-Hydroxy-2-methyl-2-butenyl 4-diphosphate → H2O + NADP + Isopentenyldiphosphate in the cytosol. isopentenyl-diphosphate:NAD(P)+ oxidoreductase (EC 1.17.7.4, 1.17.1.2), encoded by k141_976_5739_3742.
- H+ + NADPH + 1-Hydroxy-2-methyl-2-butenyl 4-diphosphate → H2O + NADP + DMAPP in the cytosol. dimethyallyl diphosphate:NADP+ oxidoreductase (EC 1.17.7.4, 1.17.1.2), encoded by k141_976_5739_3742.
- H2O + NAD + DMAPP → H+ + NADH + 1-Hydroxy-2-methyl-2-butenyl 4-diphosphate in the cytosol. 1-hydroxy-2-methyl-2-(E)-butenyl 4-diphosphate reductase (dmpp) (EC 1.17.7.4, 1.17.1.2), encoded by k141_976_5739_3742.
- H+ + NADH + 1-Hydroxy-2-methyl-2-butenyl 4-diphosphate → H2O + NAD + Isopentenyldiphosphate in the cytosol. isopentenyl-diphosphate:NAD+ oxidoreductase (EC 1.17.7.4, 1.17.1.2), encoded by k141_976_5739_3742.

Genes: k141_955_2038_938, k141_678_110_1192, k141_976_5739_3742

Subsystem: methylerythritol phosphate pathway II